L-arabinan degradation in Leucocoprinus leucothites

Class: Glycan metabolism. Proteins placed by automatic annotation (unreviewed entries).

Other members. Genes: D9756_010564 (A0A8H5FRD9), D9756_008459 (A0A8H5FW04), D9756_004815 (A0A8H5G8T0)
